Fructose and mannose metabolism in [Lactobacillus] rogosae
Subsystem of Lactobacillus rogosae strain ATCC 27753 (Tjmoutinho/Lactobacillus), a genome-scale metabolic model of [Lactobacillus] rogosae. It holds 6 reactions and 12 genes.
The model file names no subsystems; reactions are grouped by the subsystem or pathway that their identifiers have in BiGG, VMH, KEGG or MetaCyc, so a group may be only a fragment of its pathway.

1. GTP:alpha-D-mannose-1-phosphate guanylyltransferase (rxn00641_c), EC 2.7.7.13
   GTP + D-Mannose1-phosphate <-> PPi + GDP-mannose  (cytosol)
   Genes: 706562_._3_._peg_._777 or 706562_._3_._peg_._777

2. GDP-mannose 4,6-hydro-lyase (GDP-4-dehydro-6-deoxy-D-mannose-forming) (rxn00642_c), EC 4.2.1.47
   GDP-mannose -> H2O + GDP-4-dehydro-D-rhamnose  (cytosol)
   Genes: 706562_._3_._peg_._1178 or 706562_._3_._peg_._1179 or 706562_._3_._peg_._1667 or 706562_._3_._peg_._2281 or 706562_._3_._peg_._776

3. ATP:D-fructose-1-phosphate 6-phosphotransferase (rxn01492_c), EC 2.7.1.56
   ATP + D-fructose-1-phosphate <-> ADP + H+ + D-fructose-1,6-bisphosphate  (cytosol)
   Genes: 706562_._3_._peg_._1221 or (706562_._3_._peg_._1665 or 706562_._3_._peg_._848)

4. ATP:6-deoxy-L-galactose 1-phosphotransferase (rxn02262_c), EC 2.7.1.52
   ATP + L-Fucose <-> ADP + H+ + L-Fucose 1-phosphate  (cytosol)
   Genes: 706562_._3_._peg_._1221

5. D-Fructose 1-phosphate D-glyceraldehyde-3-phosphate-lyase (rxn01870_c), EC 4.1.2.13
   D-fructose-1-phosphate <-> Glycerone-phosphate + D-Glyceraldehyde  (cytosol)
   Genes: 706562_._3_._peg_._1652 or 706562_._3_._peg_._2264

6. L-Rhamnulose-1-phosphate lactaldehyde-lyase (rxn01621_c), EC 4.1.2.19
   L-Rhamnulose 1-phosphate <-> Glycerone-phosphate + L-Lactaldehyde  (cytosol)
   Genes: 706562_._3_._peg_._2090

Genes: 706562_._3_._peg_._1178, 706562_._3_._peg_._1179, 706562_._3_._peg_._1667, 706562_._3_._peg_._2281, 706562_._3_._peg_._776, 706562_._3_._peg_._777, 706562_._3_._peg_._1221, 706562_._3_._peg_._1665, 706562_._3_._peg_._848, 706562_._3_._peg_._1652, 706562_._3_._peg_._2264, 706562_._3_._peg_._2090